A KEGG organism pathway
Organism: Salipiger bruguierae H15
Derived from the reference map by orthology, which does not show that the pathway is active here.
Only part of this genome's gene assignments is listed here.

Reactions:
- Enzyme N6-(dihydrolipoyl)lysine => Enzyme N6-(lipoyl)lysine. Enzyme N6-(dihydrolipoyl)lysine + NAD+ <=> Enzyme N6-(lipoyl)lysine + NADH + H+ (R07618, EC 1.8.1.4). Catalysed by dihydrolipoyl dehydrogenase: lpdA (PVT71_01055), lpdA (PVT71_03105).
- (R)-Methylmalonyl-CoA <=> Succinyl-CoA (R00833, EC 5.4.99.2). Catalysed by methylmalonyl-CoA mutase: scpA (PVT71_19185).

Name of this pathway: Valine, leucine and isoleucine degradation - Salipiger bruguierae H15
KEGG pathway sbru00280
Class: Metabolism > Amino acid metabolism
